Organism: Candidatus Phytoplasma solani. Proteins placed by automatic annotation (unreviewed entries).

Member: glucose-6-phosphate isomerase (EC 5.3.1.9). Genes: pgi (PSSA1_v1c0510, A0A421NYS7)
  alpha-D-glucose 6-phosphate = beta-D-fructose 6-phosphate [RHEA:11816]
Member: triose-phosphate isomerase (EC 5.3.1.1). Genes: tpiA (PSSA1_v1c3520, A0A421NXU0)
  D-glyceraldehyde 3-phosphate = dihydroxyacetone phosphate [RHEA:18585]

Pathway: gluconeogenesis (carbohydrate biosynthesis) in Candidatus Phytoplasma solani.
